Organism: Volucribacter psittacicida. Proteins placed by automatic annotation (unreviewed entries).

Sub-pathway: lipid IV(A) from (3R)-3-hydroxytetradecanoyl-[acyl-carrier-protein] and UDP-N-acetyl-alpha-D-glucosamine
Step 1 of 6: acyl-[acyl-carrier-protein]--UDP-N-acetylglucosamine O-acyltransferase (EC 2.3.1.129). Genes: lpxA (EV694_0030, A0A4R1G749)
  a (3R)-hydroxyacyl-[ACP] + UDP-N-acetyl-alpha-D-glucosamine = a UDP-3-O-[(3R)-3-hydroxyacyl]-N-acetyl-alpha-D-glucosamine + holo-[ACP] [RHEA:67812]
Step 2 of 6: UDP-3-O-acyl-N-acetylglucosamine deacetylase (EC 3.5.1.108). Genes: lpxC (EV694_1458, A0A4R1FVS6)
  a UDP-3-O-[(3R)-3-hydroxyacyl]-N-acetyl-alpha-D-glucosamine + H2O = a UDP-3-O-[(3R)-3-hydroxyacyl]-alpha-D-glucosamine + acetate [RHEA:67816]
Step 4 of 6: UDP-2,3-diacylglucosamine diphosphatase (EC 3.6.1.54). Genes: lpxH (EV694_0070, A0A4R1G782)
  UDP-2-N,3-O-bis[(3R)-3-hydroxytetradecanoyl]-alpha-D-glucosamine + H2O = 2-N,3-O-bis[(3R)-3-hydroxytetradecanoyl]-alpha-D-glucosaminyl 1-phosphate + UMP + 2 H(+) [RHEA:25213]
Step 6 of 6: tetraacyldisaccharide 4'-kinase (EC 2.7.1.130). Genes: lpxK (EV694_0220, A0A4R1G1S5)
  a lipid A disaccharide + ATP = a lipid IVA + ADP + H(+) [RHEA:67840]

Pathway: lipid IV(A) biosynthesis (glycolipid biosynthesis) in Volucribacter psittacicida.
